# Other glycan degradation - Xiphophorus maculatus (southern platyfish)
KEGG pathway xma00511
Organism: Xiphophorus maculatus (southern platyfish) (Eukaryotes > Animals > Fishes > other Teleostei)
Genes are placed on KEGG's reference pathway by orthology. The organism may not use every step.
Class: Metabolism > Glycan biosynthesis and metabolism

Genes:
* neu1 (102236386): sialidase-1 [K01186; EC 3.2.1.18]
* man2c1 (102230364): alpha-mannosidase 2C1 [K01191; EC 3.2.1.24]
* manba (102230486): beta-mannosidase [K01192; EC 3.2.1.25]
* gba1 (102233952): glucosylceramidase [K01201; EC 3.2.1.45]
* fuca2 (102224226): plasma alpha-L-fucosidase [K01206; EC 3.2.1.51]
* fuca1 (102234991): tissue alpha-L-fucosidase [K01206; EC 3.2.1.51]
* engase (102222558): cytosolic endo-beta-N-acetylglucosaminidase [K01227; EC 3.2.1.96]
* aga (102218359): N(4)-(beta-N-acetylglucosaminyl)-L-asparaginase [K01444; EC 3.5.1.26]
* glb1 (102238326): beta-galactosidase-like [K12309; EC 3.2.1.23]
* man2b1 (102232163): lysosomal alpha-mannosidase [K12311; EC 3.2.1.24]
* man2b2 (102222044): epididymis-specific alpha-mannosidase [K12312; EC 3.2.1.24]
* neu4 (102220201): sialidase-4-like [K12357; EC 3.2.1.18]
* 102221448: sialidase-3-like [K12357; EC 3.2.1.18]
* 102225136: sialidase-3-like [K12357; EC 3.2.1.18]
* 102226186: sialidase-4-like [K12357; EC 3.2.1.18]
* 102226439: sialidase-4-like [K12357; EC 3.2.1.18]
* 102231689: sialidase-3 [K12357; EC 3.2.1.18]
* 102234078: sialidase-4-like [K12357; EC 3.2.1.18]
* 102237336: sialidase-3-like [K12357; EC 3.2.1.18]
* 111609532: sialidase-3-like [K12357; EC 3.2.1.18]
* hexb (102227135): beta-hexosaminidase subunit beta isoform X1 [K12373; EC 3.2.1.52]
* hexa (102229320): beta-hexosaminidase subunit alpha [K12373; EC 3.2.1.52]
* hexd (102230309): hexosaminidase D [K14459; EC 3.2.1.52]
* gba2 (102232214): non-lysosomal glucosylceramidase [K17108; EC 3.2.1.45]
